One subsystem of AGORA2 Bacillus velezensis AS433, a genome-scale metabolic model of Bacillus velezensis AS433, version 2.01: 9 reactions and 10 genes.

- 2 Acetyl-CoA <=> Acetoacetyl-CoA + CoA in the cytosol. Acetyl Coenzyme A C-Acetyltransferase (EC 2.3.1.9), encoded by Bacillus_velezensis_AS433__.RAST.CDS.2399 or (Bacillus_velezensis_AS433__.RAST.CDS.3164 or Bacillus_velezensis_AS433__.RAST.CDS.1052) or (Bacillus_velezensis_AS433__.RAST.CDS.3164 or Bacillus_velezensis_AS433__.RAST.CDS.1052).
- chorismate + L-glutamine => anthranilate + L-glutamate + H+ + Pyruvate in the cytosol. anthranilate synthase (EC 4.1.3.27), encoded by Bacillus_velezensis_AS433__.RAST.CDS.79 and Bacillus_velezensis_AS433__.RAST.CDS.2229.
- anthranilate + 5-Phospho-alpha-D-ribose 1-diphosphate => Diphosphate + N-(5-Phospho-D-ribosyl)anthranilate in the cytosol. anthranilate phosphoribosyltransferase (EC 2.4.2.18), encoded by Bacillus_velezensis_AS433__.RAST.CDS.2228.
- N-(5-Phospho-D-ribosyl)anthranilate <=> 1-(2-Carboxyphenylamino)-1-deoxy-D-ribulose 5-phosphate in the cytosol. phosphoribosylanthranilate isomerase (EC 5.3.1.24), encoded by Bacillus_velezensis_AS433__.RAST.CDS.2226.
- 1-(2-Carboxyphenylamino)-1-deoxy-D-ribulose 5-phosphate + H+ => C-(3-Indolyl)-glycerol 3-phosphate + CO2 + H2O in the cytosol. indole-3-glycerol-phosphate synthase (EC 4.1.1.48), encoded by Bacillus_velezensis_AS433__.RAST.CDS.2227.
- C-(3-Indolyl)-glycerol 3-phosphate + L-serine => Glyceraldehyde 3-phosphate + H2O + L-tryptophan in the cytosol. tryptophan synthase (indoleglycerol phosphate) (EC 4.2.1.20), encoded by Bacillus_velezensis_AS433__.RAST.CDS.2225 and Bacillus_velezensis_AS433__.RAST.CDS.2224.
- C-(3-Indolyl)-glycerol 3-phosphate <=> Glyceraldehyde 3-phosphate + Indole in the cytosol. (1S,2R)-1-C-(indol-3-yl)glycerol 3-phosphate (EC 4.2.1.20), encoded by Bacillus_velezensis_AS433__.RAST.CDS.2224 and Bacillus_velezensis_AS433__.RAST.CDS.2225.
- Indole + L-serine => H2O + L-tryptophan in the cytosol. tryptophan synthase (indole) (EC 4.2.1.122, 4.2.1.20), encoded by Bacillus_velezensis_AS433__.RAST.CDS.2224 and Bacillus_velezensis_AS433__.RAST.CDS.2225.
- chorismate + Ammonium => anthranilate + H2O + H+ + Pyruvate in the cytosol. anthranilate synthase 2 (EC 4.1.3.27), encoded by Bacillus_velezensis_AS433__.RAST.CDS.2229 and Bacillus_velezensis_AS433__.RAST.CDS.79.

Genes: Bacillus_velezensis_AS433__.RAST.CDS.2399, Bacillus_velezensis_AS433__.RAST.CDS.3164, Bacillus_velezensis_AS433__.RAST.CDS.1052, Bacillus_velezensis_AS433__.RAST.CDS.2228, Bacillus_velezensis_AS433__.RAST.CDS.79, Bacillus_velezensis_AS433__.RAST.CDS.2229, Bacillus_velezensis_AS433__.RAST.CDS.2227, Bacillus_velezensis_AS433__.RAST.CDS.2226, Bacillus_velezensis_AS433__.RAST.CDS.2225, Bacillus_velezensis_AS433__.RAST.CDS.2224

Subsystem: Tryptophan metabolism